# Carbapenem biosynthesis - Enterobacter roggenkampii DSM 16690
KEGG pathway ern00332
Organism: Enterobacter roggenkampii DSM 16690 (Prokaryotes > Bacteria > Enterobacteria > Enterobacter)
The steps and any description are KEGG's general ones. This genome's genes are matched to them by orthology.
Class: Metabolism > Biosynthesis of other secondary metabolites

Reactions:
* L-Glutamate => L-Glutamyl 5-phosphate. ATP + L-Glutamate <=> ADP + L-Glutamyl 5-phosphate (R00239, EC 2.7.2.11). Catalysed by glutamate 5-kinase: BFV67_04225.
* L-Glutamyl 5-phosphate => L-Glutamate 5-semialdehyde. L-Glutamate 5-semialdehyde + Orthophosphate + NADP+ <=> L-Glutamyl 5-phosphate + NADPH + H+ (R03313, EC 1.2.1.41). Catalysed by glutamate-5-semialdehyde dehydrogenase: BFV67_04230.
